Organism: Prunus persica

Inferred computationally, by protein orthology, from the curated rice pathway; names of forms and residue numbers follow that pathway's proteins.

Steps (the source gives no order):

Step 1. trans-zeatin+UDP-D-glucose->trans-zeatin-7-N-glucoside+UDP
Reaction: trans-zeatin + UDP-Glc -> trans-zeatin-7-N-glucoside + UDP
Takes place in: cytosol
Where:
  UDP-Glc = UDP-alpha-D-glucose(2-)

Step 2. dihydrozeatin+UDP-D-glucose->dihydrozeatin-7-N-dihydrozeatin+UDP
Reaction: dihydrozeatin + UDP-Glc -> dihydrozeatin-7-N-dihydrozeatin + UDP
Takes place in: cytosol

Step 3. isopentenyladenine+UDP-D-glucose->isopentenyladenine-7-N-glucoside+UDP
Reaction: isopentenyladenine + UDP-Glc -> isopentenyladenine-7-N-glucoside + UDP
Takes place in: cytosol
Where:
  isopentenyladenine = N(6)-dimethylallyladenine

Step 4. benzyladenine+UDP-D-glucose->benzyladenine-7-N-glucoside+UDP
Reaction: benzyladenine + UDP-Glc -> benzyladenine-7-N-glucoside + UDP
Takes place in: cytosol
Where:
  benzyladenine = N-benzyladenine

Step 5. kinetin+UDP-D-glucose->kinetin-7-N-glucoside+UDP
Reaction: kinetin + UDP-Glc -> kinetin-7-N-glucoside + UDP
Takes place in: cytosol

Step 6. cis-zeatin+UDP-D-glucose->cis-zeatin-7-N-glucoside+UDP
Reaction: cis-zeatin + UDP-Glc -> cis-zeatin-7-N-glucoside + UDP
Takes place in: cytosol
Catalyst: UDP glucosyltransferase, hexosyltransferase activity (EC 2.4.1)
Where:
  UDP glucosyltransferase = any of Homologues of UDP-glucoronosyl and UDP-glucosyl transferase domain containing protein (LOC_OS07G13770.1), LOC18770133
  Homologues of UDP-glucoronosyl and UDP-glucosyl transferase domain containing protein (LOC_OS07G13770.1) = any of LOC18774513, LOC18772183, LOC18773385, LOC18773450, LOC18780179, LOC18785098, LOC18775364, LOC18786183, LOC18774856, PRUPE_6G008700

Step 7. trans-zeatin-O-glucoside+UDP-D-glucose->trans-zeatin-O-glucoside-7-N-glucoside+UDP
Reaction: trans-zeatin-O-glucoside + UDP-Glc -> trans-zeatin-O-glucoside-7-N-glucoside + UDP
Takes place in: cytosol

Genes (11): LOC18770133, LOC18772183, LOC18773385, LOC18773450, LOC18774513, LOC18774856, LOC18775364, LOC18780179, LOC18785098, LOC18786183, PRUPE_6G008700

Name of the pathway: Cytokinins 7-N-glucoside biosynthesis
Plant Reactome R-PPE-1119292; GO: cytokinin biosynthetic process (GO:0009691)

Part of: Hormone signaling, transport, and metabolism